# Cationic antimicrobial peptide (CAMP) resistance - Sphingobium phenoxybenzoativorans
KEGG pathway spph01503
Organism: Sphingobium phenoxybenzoativorans (Prokaryotes > Bacteria > Alphaproteobacteria > Sphingobium)
Derived from the reference map by orthology, which does not show that the pathway is active here.
Only part of this genome's gene assignments is listed here.
Class: Human Diseases > Drug resistance: antimicrobial

Interactions and regulation (reference wiring, genes placed by orthology)
  KFK14_16660 [acrA]/KFK14_19930 [acrA]/KFK14_20895 [acrA] binds KFK14_16655 [acrB]/KFK14_19925 [acrB]/KFK14_20890 [acrB].
  The complex of KFK14_16660 [acrA]/KFK14_19930 [acrA]/KFK14_20895 [acrA] + KFK14_16655 [acrB]/KFK14_19925 [acrB]/KFK14_20890 [acrB] binds KFK14_20340 [tolC]/KFK14_20915 [tolC].

Genes
  KFK14_23635: N-acetylmuramoyl-L-alanine amidase [K01448; EC 3.5.1.28]
  KFK14_16660: efflux RND transporter periplasmic adaptor subunit [K03585]
  KFK14_19930: efflux RND transporter periplasmic adaptor subunit [K03585]
  KFK14_20895: efflux RND transporter periplasmic adaptor subunit [K03585]
  KFK14_08340: peptidylprolyl isomerase [K03767; EC 5.2.1.8]
  KFK14_23710: peptidylprolyl isomerase [K03767; EC 5.2.1.8]
  KFK14_00290: Do family serine endopeptidase [K04771; EC 3.4.21.107]
  KFK14_20340: TolC family outer membrane protein [K12340]
  KFK14_20915: TolC family outer membrane protein [K12340]
  mprF (KFK14_15160): bifunctional lysylphosphatidylglycerol flippase/synthetase MprF [K14205; EC 2.3.2.3]
  KFK14_16655: efflux RND transporter permease subunit [K18138]
  KFK14_19925: efflux RND transporter permease subunit [K18138]
  KFK14_20890: efflux RND transporter permease subunit [K18138]
